cinnamoyl-CoA biosynthesis

Organism: Corchorus capsularis
Source: CcapsularisCyc enzyme list, placed on PMN pathways by enzyme name (computationally predicted pathway/genome database)

Steps:
1. L-phenylalanine => trans-cinnamate + ammonium (EC 4.3.1.25, 4.3.1.24; PHENYLALANINE-AMMONIA-LYASE-RXN)
   enzyme: phenylalanine ammonia-lyase, encoded by CCACVL1_17805, CCACVL1_20537, CCACVL1_20688, CCACVL1_05302
2. trans-cinnamate + coenzyme A + ATP => (E)-cinnamoyl-CoA + AMP + diphosphate (EC 6.2.1; RXN-2001)
   enzyme: cinnamate:CoA ligase, encoded by CCACVL1_24595

Genes (5): CCACVL1_17805, CCACVL1_20537, CCACVL1_20688, CCACVL1_05302, CCACVL1_24595

Identifier: PWY-6457
Synonyms: (E)-cinnamoyl-CoA biosynthesis; trans-cinnamoyl-coenzyme A biosynthesis; cinnamoyl-CoA biosynthesis
Pathway class: Aromatic Compound Biosynthesis; Cinnamate Biosynthesis
Linked pathways: salicylate -> volatile benzenoid biosynthesis I (ester formation); benzoyl-CoA -> volatile benzenoid biosynthesis I (ester formation)
Evidence in the reference record: experimental
References: PMID 12502351, 12082112, 12511484, 19896942

Summary (from the reference record of this pathway):
General Background (E)-cinnamoyl-CoA and the closely related compound, 4-coumaroyl-CoA are important precursors to a number of compound classes, including phenylpropanoids, flavonoids, and volatile benzenoids in plants and polyketides in plants and bacteria [PMID 12502351, 19258320]. Members of these classes can play many roles, for instance as defense, signaling, pigment, and aroma compounds. About This Pathway Both (E)-cinnamoyl-CoA and 4-coumaroyl-CoA are derived from trans-cinnamate produced from L-phenylalanine by the activity of a phenylalanine ammonia lysase (PAL). Their only structural difference is the presence of a hydroxyl group in the 4-position on the benzene ring. If the hydroxyl group is added directly to trans-cinnamate, then 4-coumaroyl-CoA can be made without a (E)-cinnamoyl-CoA intermediate (see phenylpropanoid biosynthesis, initial reactions and phenylpropanoid biosynthesis). However, as shown in this pathway, trans-cinnamate can be also be a direct substrate for a CoA ligase. In some cases, the (E)-cinnamoyl-CoA generated by this enzyme may be used directly in secondary metabolic pathways (e.g. benzoate biosynthesis I (CoA-dependent, β-oxidative), pinobanksin biosynthesis), however, it may also be used to produce 4-coumaroyl-CoA through a late hydroxylation (e.g. curcuminoid biosynthesis). Although PAL has been well-characterized in plants since its initial discovery in 1961 [PMID 14458851], it wasn't until much later than an enzyme believed to be responsible for catalyzing the second step in this pathway was first identified in bacteria [PMID 12502351]. In plants, the first step in this pathway is often rate limiting, for example, in the production of flavonoids. Therefore, expression levels and activity levels of PAL are often highly regulated and changes are induced by different stresses (rev. in [PMID 17612622], ex. in [PMID 16456646]).
